# Protein biosynthesis > ribosome biogenesis > small ribosomal subunit (SSU) > SSU processome > pre-40S ribosomal subunit nuclear assembly > assembly factor (NOC4)

Organism: Vanilla planifolia
Source: MapMan bin assignment (PLAZA 5.0)

Genes assigned to this bin (1):
- HPP92_025664

Identifier: 17.1.3.2.1.13
Parent bin: Protein biosynthesis > ribosome biogenesis > small ribosomal subunit (SSU) > SSU processome > pre-40S ribosomal subunit nuclear assembly
